Organism: Rattus norvegicus (translated from human by orthology)
Evidence: text mining, prediction, high-throughput screens or automatic expansion of pathway diagrams; not curated as such by hand

Text-mined or predicted regulation:
- Phosphorylation at Ser21 by Flt3 [REACH; PMID 16446383]
- Phosphorylation at Thr222 by Mapk3 [PhosphoNetworks]; Mapk1 [PhosphoNetworks]

Target: Cebpa
Identifier: P05554
Protein name: CCAAT/enhancer-binding protein alpha